Tetrahydrofolate biosynthesis in Kangsaoukella pontilimi

Class: Cofactor biosynthesis. Proteins placed by automatic annotation (unreviewed entries).

Sub-pathway: 7,8-dihydrofolate from 2-amino-4-hydroxy-6-hydroxymethyl-7,8-dihydropteridine diphosphate and 4-aminobenzoate
Step 2 of 2: tetrahydrofolate synthase (EC 6.3.2.17); dihydrofolate synthase (EC 6.3.2.12). Genes: GQ651_01540 (A0A7C9J125)
  (6S)-5,6,7,8-tetrahydrofolyl-(gamma-L-Glu)(n) + L-glutamate + ATP = (6S)-5,6,7,8-tetrahydrofolyl-(gamma-L-Glu)(n+1) + ADP + phosphate + H(+) [RHEA:10580]
  7,8-dihydropteroate + L-glutamate + ATP = 7,8-dihydrofolate + ADP + phosphate + H(+) [RHEA:23584]
  10-formyltetrahydrofolyl-(gamma-L-Glu)(n) + L-glutamate + ATP = 10-formyltetrahydrofolyl-(gamma-L-Glu)(n+1) + ADP + phosphate + H(+) [RHEA:51904]
  (6R)-5,10-methylenetetrahydrofolyl-(gamma-L-Glu)(n) + L-glutamate + ATP = (6R)-5,10-methylenetetrahydrofolyl-(gamma-L-Glu)(n+1) + ADP + phosphate + H(+) [RHEA:51912]
